Pathway: Propanoate metabolism - Pseudomonas batumici
KEGG pathway pbam00640
Organism: Pseudomonas batumici (Prokaryotes > Bacteria > other Gammaproteobacteria > Pseudomonas)
Derived from the reference map by orthology, which does not show that the pathway is active here.
Only part of this genome's gene assignments is listed here.
Class: Metabolism > Carbohydrate metabolism

[Methylcitrate cycle (module M00982, complete in this genome)]
(1) Oxaloacetate + Propanoyl-CoA <=> 2-Methylcitrate. 2-Methylcitrate + CoA <=> Propanoyl-CoA + Oxaloacetate + H2O (R00931, EC 2.3.3.5). Catalysed by 2-methylcitrate synthase: prpC (NUH87_25235).
(2) 2-Methylcitrate => 2-Methyl-trans-aconitate. 2-Methylcitrate <=> 2-Methyl-trans-aconitate + H2O (R11263, EC 4.2.1.117). Catalysed by 2-methylcitrate dehydratase (2-methyl-trans-aconitate forming): acnD (NUH87_25240).
(3) 2-Methyl-trans-aconitate <=> (Z)-But-2-ene-1,2,3-tricarboxylate (R11264, EC 5.3.3.-). Catalysed by 2-methylaconitate isomerase: prpF (NUH87_25245).
Alternative to steps 2-3: 2-Methylcitrate => (Z)-But-2-ene-1,2,3-tricarboxylate. 2-Methylcitrate <=> (Z)-But-2-ene-1,2,3-tricarboxylate + H2O (R04424, EC 4.2.1.79). Catalysed by 2-methylcitrate dehydratase: prpD (NUH87_25250).
(4) (Z)-But-2-ene-1,2,3-tricarboxylate <=> (2S,3R)-3-Hydroxybutane-1,2,3-tricarboxylate. (2S,3R)-3-Hydroxybutane-1,2,3-tricarboxylate <=> (Z)-But-2-ene-1,2,3-tricarboxylate + H2O (R04425, EC 4.2.1.99). Catalysed by aconitate hydratase 2 / 2-methylisocitrate dehydratase: acnB (NUH87_08400); aconitate hydratase A / 2-methylisocitrate dehydratase: acnA (NUH87_27180).
(5) (2S,3R)-3-Hydroxybutane-1,2,3-tricarboxylate <=> Succinate. (2S,3R)-3-Hydroxybutane-1,2,3-tricarboxylate <=> Pyruvate + Succinate (R00409, EC 4.1.3.30). Catalysed by isocitrate/methylisocitrate lyase: aceA (NUH87_27810); methylisocitrate lyase: prpB (NUH87_25230).
(6) Succinate => Fumarate. Quinone + Succinate <=> Hydroquinone + Fumarate (R02164, EC 1.3.5.1). Catalysed by succinate dehydrogenase flavoprotein subunit: sdhA (NUH87_24860); succinate dehydrogenase iron-sulfur subunit: NUH87_24865; succinate dehydrogenase cytochrome b subunit: sdhC (NUH87_24850); succinate dehydrogenase membrane anchor subunit: sdhD (NUH87_24855).
(7) Fumarate => (S)-Malate. (S)-Malate <=> Fumarate + H2O (R01082, EC 4.2.1.2). Catalysed by fumarate hydratase, class II: NUH87_03900, NUH87_09080.
(8) (S)-Malate => Oxaloacetate. (S)-Malate + Quinone <=> Oxaloacetate + Hydroquinone (R00361, EC 1.1.5.4). Catalysed by malate dehydrogenase (quinone): mqo (NUH87_02055), mqo (NUH87_21970).

[Further reactions]
Propenoyl-CoA <=> 3-Hydroxypropionyl-CoA. 3-Hydroxypropionyl-CoA <=> Propenoyl-CoA + H2O (R03045, EC 4.2.1.17). Catalysed by 3-hydroxyacyl-CoA dehydrogenase / enoyl-CoA hydratase / 3-hydroxybutyryl-CoA epimerase / enoyl-CoA isomerase: fadB (NUH87_08555).
Propanoyl phosphate <=> Propanoyl-CoA. Propanoyl-CoA + Orthophosphate <=> Propanoyl phosphate + CoA (R00921, EC 2.3.1.8). Catalysed by phosphate acetyltransferase: pta (NUH87_12640).
Thiamin diphosphate + 2-Oxobutanoate => 2-(alpha-Hydroxypropyl)thiamine diphosphate. 2-Oxobutanoate + Thiamin diphosphate <=> 2-(alpha-Hydroxypropyl)thiamine diphosphate + CO2 (R10996, EC 1.2.4.4). Catalysed by 2-oxoisovalerate dehydrogenase E1 component subunit alpha: NUH87_28155.
2-(alpha-Hydroxypropyl)thiamine diphosphate + Enzyme N6-(lipoyl)lysine <=> Enzyme N6-(S-propyldihydrolipoyl)lysine + Thiamin diphosphate (R10997, EC 1.2.4.4). Catalysed by 2-oxoisovalerate dehydrogenase E1 component subunit alpha: NUH87_28155.
Enzyme N6-(S-propyldihydrolipoyl)lysine => Enzyme N6-(dihydrolipoyl)lysine + Propanoyl-CoA. Propanoyl-CoA + Enzyme N6-(dihydrolipoyl)lysine <=> CoA + Enzyme N6-(S-propyldihydrolipoyl)lysine (R10998, EC 2.3.1.168). Catalysed by 2-oxoisovalerate dehydrogenase E2 component (dihydrolipoyl transacylase): NUH87_28145.
Enzyme N6-(dihydrolipoyl)lysine => Enzyme N6-(lipoyl)lysine. Enzyme N6-(dihydrolipoyl)lysine + NAD+ <=> Enzyme N6-(lipoyl)lysine + NADH + H+ (R07618, EC 1.8.1.4). Catalysed by dihydrolipoyl dehydrogenase: lpdA (NUH87_17330), lpdA (NUH87_24880), lpdA (NUH87_28140).
beta-Alanine <=> 3-Oxopropanoate. beta-Alanine + 2-Oxoglutarate <=> 3-Oxopropanoate + L-Glutamate (R00908, EC 2.6.1.19). Catalysed by 4-aminobutyrate aminotransferase / (S)-3-amino-2-methylpropionate transaminase / 5-aminovalerate transaminase: NUH87_23060.
Acetyl-CoA => Malonyl-CoA. ATP + Acetyl-CoA + HCO3- <=> ADP + Orthophosphate + Malonyl-CoA (R00742, EC 6.4.1.2). Catalysed by acetyl-CoA carboxylase, biotin carboxylase subunit: accC (NUH87_13615); acetyl-CoA carboxylase carboxyl transferase subunit beta: accD (NUH87_07685); acetyl-CoA carboxylase biotin carboxyl carrier protein: accB (NUH87_13610).
Succinate <=> Succinyl-CoA. ATP + Succinate + CoA <=> ADP + Orthophosphate + Succinyl-CoA (R00405, EC 6.2.1.5). Catalysed by succinyl-CoA synthetase alpha subunit: sucD (NUH87_24890); succinyl-CoA synthetase beta subunit: sucC (NUH87_24885).
Glycerone phosphate => Methylglyoxal. Glycerone phosphate <=> Methylglyoxal + Orthophosphate (R01016, EC 4.2.3.3). Catalysed by methylglyoxal synthase: NUH87_23585.

[Modules complete in this genome]
Methylcitrate cycle (M00982)
